Clusters of the STRING functional association network
Organism: Trifolium pratense
Each line gives the genes, then the name.

L195_g037365, L195_g016684, L195_g016883, L195_g003847, L195_g004148 -> Mixed, incl. Protein TRM32-like, and Uncharacterized protein At4g26450-like
L195_g053110, L195_g035624, L195_g015876, L195_g016509, L195_g018105, L195_g024859, L195_g026687, L195_g026848, L195_g002746, L195_g003601, L195_g005762, L195_g005821, L195_g005864, L195_g006383, L195_g008360, L195_g008876, L195_g009056, L195_g009171, L195_g009420, L195_g010214, L195_g010961 -> Mostly uncharacterized, incl. Domain of unknown function DUF3741, and Vesicle uncoating
L195_g053110, L195_g035624, L195_g016509, L195_g026687, L195_g026848, L195_g005762, L195_g005821, L195_g005864, L195_g008360, L195_g008876, L195_g009056, L195_g009171, L195_g010214 -> Mixed, incl. Domain of unknown function DUF3741, and Protein of unknown function DUF863, plant
L195_g016509, L195_g026687, L195_g005762, L195_g005821, L195_g008876, L195_g009056 -> Mixed, incl. Domain of unknown function DUF3741, and Protein of unknown function DUF863, plant
L195_g053110, L195_g035624, L195_g026848, L195_g005864, L195_g008360 -> Mixed, incl. Vernalization response, and Myosin-binding protein
L195_g029053, L195_g018962, L195_g023269, L195_g024855, L195_g003167, L195_g003345, L195_g005745, L195_g006055, L195_g006195, L195_g007020, L195_g009481, L195_g010893 -> Mostly uncharacterized, incl. FCS-Like Zinc finger 10/11, and WPP domain-interacting protein 1/2/3
L195_g029053, L195_g024855, L195_g006055, L195_g006195, L195_g007020 -> Mixed, incl. Myosin-binding protein, and Protein of unknown function DUF688
L195_g041149, L195_g042767, L195_g045868, L195_g020673, L195_g020987, L195_g001481 -> Mixed, incl. Transcription factor SAC51-like, and Agenet domain
L195_g048010, L195_g028008, L195_g015567, inversin, L195_g015768, L195_g000599, L195_g000880, L195_g006179, L195_g010288, L195_g011942, L195_g014842 -> Mixed, incl. METABOLIC NETWORK MODULATOR 1-like, and Protein SIEVE ELEMENT OCCLUSION
L195_g015567, inversin, L195_g015768, L195_g000599, L195_g000880, L195_g010288 -> Mixed, incl. METABOLIC NETWORK MODULATOR 1-like, and Regulation of heterochromatin assembly by small RNA
L195_g048532, L195_g049471, L195_g049807, L195_g051556, L195_g060272, L195_g052206, L195_g052813, L195_g043105, L195_g062254, L195_g056456, L195_g056642, L195_g056987, L195_g057011, L195_g057938, L195_g027250, L195_g028641, L195_g030081, L195_g030910, L195_g032379, L195_g032351, L195_g034583, L195_g035336, L195_g036713, L195_g038698, L195_g039969, L195_g040934, L195_g041116, L195_g043933, L195_g046797, L195_g047286, L195_g015037, L195_g015574, L195_g016262, L195_g016636, L195_g017271, L195_g018978, L195_g020891, L195_g020979, L195_g022314, L195_g022426, L195_g022955, L195_g023764, L195_g024874, L195_g000277, L195_g001211, L195_g001454, L195_g003471, L195_g005730, L195_g005845, L195_g006664, L195_g008105, L195_g008841, L195_g009024, L195_g007502, L195_g010596, L195_g014721, L195_g014881 -> U2 snRNP, and snRNA binding
L195_g048010, L195_g028008, L195_g006179, L195_g011942, L195_g014842 -> METABOLIC NETWORK MODULATOR 1-like, and Protein SIEVE ELEMENT OCCLUSION
L195_g049874, L195_g054883, L195_g055834, L195_g056232, L195_g027188, L195_g029447, L195_g031843, L195_g033344, L195_g019615, L195_g033801, L195_g033899, L195_g033923, L195_g034352, L195_g035104, L195_g035381, L195_g036025, L195_g036316, L195_g038787, L195_g039509, L195_g041634, L195_g042002, L195_g044994, L195_g045304, L195_g046192, L195_g015186, L195_g018406, L195_g018818, L195_g020615, L195_g022802, L195_g023731, L195_g024128, L195_g024402, L195_g024917, L195_g026204, L195_g000954, L195_g002484, L195_g003834, L195_g004545, L195_g005423, L195_g006986, L195_g008397, L195_g008504, L195_g009041, L195_g009483, L195_g009797, L195_g010530, L195_g011419, L195_g012035, L195_g012146, L195_g012738, L195_g012801, L195_g012942, L195_g013904 -> Mostly uncharacterized, incl. Plant protein of unknown function, and Fasciclin-like arabinogalactan protein, group A
L195_g049874, L195_g055834, L195_g027188, L195_g031843, L195_g033344, L195_g019615, L195_g033899, L195_g033923, L195_g034352, L195_g035104, L195_g035381, L195_g038787, L195_g041634, L195_g044994, L195_g046192, L195_g015186, L195_g018406, L195_g018818, L195_g020615, L195_g022802, L195_g024128, L195_g024402, L195_g026204, L195_g000954, L195_g002484, L195_g003834, L195_g005423, L195_g006986, L195_g008397, L195_g009041, L195_g009483, L195_g009797, L195_g010530, L195_g012035, L195_g012146, L195_g012738, L195_g012942, L195_g013904 -> Mostly uncharacterized, incl. Plant protein of unknown function, and P21-Rho-binding domain
L195_g055834, L195_g019615, L195_g033899, L195_g034352, L195_g035104, L195_g038787, L195_g044994, L195_g046192, L195_g015186, L195_g018406, L195_g022802, L195_g024128, L195_g000954, L195_g003834, L195_g005423, L195_g008397, L195_g009041, L195_g009483, L195_g009797, L195_g010530, L195_g012146, L195_g013904 -> Mixed, incl. Plant protein of unknown function, and Protein of unknown function DUF1666
L195_g019615, L195_g033899, L195_g034352, L195_g035104, L195_g038787, L195_g018406, L195_g024128, L195_g003834, L195_g009483, L195_g010530, L195_g012146, L195_g013904 -> Mostly uncharacterized, incl. GROWING PLUS-END TRACKING 1/2, and Plant calmodulin-binding domain
L195_g035104, L195_g038787, L195_g024128, L195_g009483, L195_g010530, L195_g012146, L195_g013904 -> Mixed, incl. GROWING PLUS-END TRACKING 1/2, and Plant protein of unknown function
L195_g048532, L195_g049471, L195_g049807, L195_g051556, L195_g052206, L195_g052813, L195_g043105, L195_g062254, L195_g056456, L195_g056642, L195_g056987, L195_g057011, L195_g057938, L195_g027250, L195_g028641, L195_g030910, L195_g032379, L195_g032351, L195_g034583, L195_g035336, L195_g036713, L195_g038698, L195_g039969, L195_g041116, L195_g043933, L195_g046797, L195_g047286, L195_g015037, L195_g015574, L195_g016262, L195_g016636, L195_g018978, L195_g020891, L195_g020979, L195_g022314, L195_g022426, L195_g022955, L195_g023764, L195_g024874, L195_g000277, L195_g001211, L195_g001454, L195_g003471, L195_g005845, L195_g006664, L195_g008105, L195_g008841, L195_g009024, L195_g007502, L195_g010596, L195_g014721, L195_g014881 -> U2 snRNP, and U12-type spliceosomal complex
L195_g019615, L195_g033899, L195_g034352, L195_g018406, L195_g003834 -> Mixed, incl. Plant calmodulin-binding domain, and Plant protein of unknown function
L195_g048532, L195_g049471, L195_g051556, L195_g052206, L195_g052813, L195_g043105, L195_g062254, L195_g056456, L195_g056642, L195_g057011, L195_g057938, L195_g027250, L195_g028641, L195_g030910, L195_g032379, L195_g032351, L195_g034583, L195_g035336, L195_g036713, L195_g038698, L195_g041116, L195_g043933, L195_g046797, L195_g047286, L195_g015037, L195_g015574, L195_g016262, L195_g016636, L195_g020891, L195_g020979, L195_g022314, L195_g022426, L195_g022955, L195_g023764, L195_g000277, L195_g001211, L195_g001454, L195_g005845, L195_g006664, L195_g008105, L195_g008841, L195_g009024, L195_g010596, L195_g014721, L195_g014881 -> U2 snRNP, and U12-type spliceosomal complex
L195_g055834, L195_g044994, L195_g046192, L195_g000954, L195_g005423, L195_g008397 -> Mixed, incl. Clathrin light chain, and SRC2/BAP, C2 domain
L195_g049874, L195_g027188, L195_g031843, L195_g033344, L195_g033923, L195_g035381, L195_g041634, L195_g018818, L195_g020615, L195_g024402, L195_g026204, L195_g002484, L195_g006986, L195_g012035, L195_g012738, L195_g012942 -> Mostly uncharacterized, incl. P21-Rho-binding domain, and Negative regulation of DNA methylation
L195_g033344, L195_g024402, L195_g026204, L195_g002484, L195_g012035, L195_g012738 -> Mixed, incl. Negative regulation of DNA methylation, and Protein indeterminate-domain 1-16
L195_g048532, L195_g049471, L195_g051556, L195_g052206, L195_g052813, L195_g043105, L195_g056456, L195_g056642, L195_g057011, L195_g057938, L195_g027250, L195_g028641, L195_g030910, L195_g032379, L195_g032351, L195_g034583, L195_g035336, L195_g036713, L195_g038698, L195_g041116, L195_g046797, L195_g047286, L195_g015037, L195_g016262, L195_g016636, L195_g020891, L195_g022314, L195_g022426, L195_g023764, L195_g000277, L195_g001211, L195_g005845, L195_g006664, L195_g008105, L195_g008841, L195_g009024, L195_g010596, L195_g014721, L195_g014881 -> U2 snRNP, and U12-type spliceosomal complex
L195_g049471, L195_g051556, L195_g052206, L195_g052813, L195_g043105, L195_g056642, L195_g057011, L195_g027250, L195_g030910, L195_g032379, L195_g034583, L195_g035336, L195_g036713, L195_g038698, L195_g041116, L195_g047286, L195_g016262, L195_g016636, L195_g020891, L195_g022426, L195_g023764, L195_g000277, L195_g001211, L195_g005845, L195_g008105, L195_g008841, L195_g009024, L195_g010596, L195_g014721 -> U2 snRNP, and U11/U12 snRNP
L195_g031843, L195_g033923, L195_g035381, L195_g018818, L195_g020615, L195_g012942 -> Mixed, incl. P21-Rho-binding domain, and Protein of unknown function, DUF573
L195_g049471, L195_g051556, L195_g052206, L195_g043105, L195_g057011, L195_g027250, L195_g032379, L195_g034583, L195_g035336, L195_g038698, L195_g047286, L195_g016262, L195_g016636, L195_g020891, L195_g022426, L195_g023764, L195_g000277, L195_g001211, L195_g005845, L195_g008105, L195_g008841, L195_g009024, L195_g010596, L195_g014721 -> U2 snRNP, and SF3A3 domain
L195_g054883, L195_g056232, L195_g029447, L195_g033801, L195_g036025, L195_g042002, L195_g045304, L195_g023731, L195_g024917, L195_g011419, L195_g012801 -> Mixed, incl. Fasciclin-like arabinogalactan protein, group A, and Dimerisation domain
L195_g054883, L195_g042002, L195_g045304, L195_g024917, L195_g012801 -> Mixed, incl. Fasciclin-like arabinogalactan protein, group A, and Dimerisation domain
L195_g052206, L195_g035336, L195_g038698, L195_g047286, L195_g001211, L195_g005845, L195_g008105, L195_g008841, L195_g009024, L195_g010596, L195_g014721 -> Mixed, incl. U4 snRNP, and pre-mRNA 5-splice site binding
L195_g051592, L195_g027805, L195_g029491, L195_g037060, L195_g037876, L195_g016450, L195_g017938, L195_g019664, L195_g020942, L195_g026725, L195_g001475, L195_g003476, L195_g009745, L195_g010157, L195_g010180, L195_g010274, L195_g010551, L195_g012377, L195_g012880, L195_g012895 -> Mixed, incl. LNK family, and Protein of unknown function DUF688
L195_g001475, L195_g003476, L195_g010157, L195_g010180, L195_g012377, L195_g012880, L195_g012895 -> Mixed, incl. Transcription factor LHW-like, and Protein of unknown function DUF688
L195_g051592, L195_g029491, L195_g016450, L195_g019664, L195_g009745 -> Mixed, incl. Protein JASON, and Protein of unknown function DUF688
L195_g052206, L195_g035336, L195_g001211, L195_g008841, L195_g014721 -> U4 snRNP
L195_g035476, L195_g046347, L195_g013768, L195_g025818, L195_g007676, L195_g010740 -> Mixed, incl. F-box associated domain, type 3, and Domain in FBox and BRCT domain containing plant proteins
L195_g049989, L195_g052672, L195_g040475, L195_g055122, L195_g029496, L195_g031075, L195_g033193, L195_g033670, L195_g035581, L195_g036235, L195_g036651, lectin-4, L195_g037784, LST1, L195_g043757, L195_g046050, L195_g047066, L195_g015847, L195_g018339, lectin-8, L195_g019470, L195_g019596, L195_g020119, L195_g021359, L195_g023592, L195_g025824, L195_g025898, L195_g025957, L195_g000053, L195_g000541, L195_g001280, L195_g001316, L195_g001871, L195_g002172, L195_g002401, L195_g005578, L195_g006822, L195_g007404, L195_g007429, L195_g007433, L195_g008198, L195_g009821, L195_g010598, L195_g010625, L195_g012863, L195_g013948 -> Mostly uncharacterized, incl. Flowering, and CYC/TB1, R domain
L195_g049989, L195_g052672, L195_g040475, L195_g029496, L195_g031075, L195_g033193, L195_g033670, L195_g035581, L195_g036235, lectin-4, L195_g037784, LST1, L195_g043757, L195_g046050, L195_g047066, L195_g015847, L195_g018339, lectin-8, L195_g019470, L195_g019596, L195_g021359, L195_g025824, L195_g025898, L195_g025957, L195_g000053, L195_g000541, L195_g001280, L195_g001316, L195_g002172, L195_g002401, L195_g005578, L195_g007404, L195_g007429, L195_g007433, L195_g008198, L195_g009821, L195_g010598, L195_g010625, L195_g013948 -> Mostly uncharacterized, incl. CYC/TB1, R domain, and Legume lectin
L195_g052672, L195_g040475, L195_g031075, L195_g033193, L195_g033670, L195_g035581, L195_g036235, lectin-4, L195_g037784, L195_g043757, L195_g046050, L195_g015847, L195_g018339, lectin-8, L195_g019596, L195_g025898, L195_g000053, L195_g000541, L195_g001280, L195_g001316, L195_g002172, L195_g002401, L195_g005578, L195_g007433, L195_g009821, L195_g010598, L195_g010625 -> Mostly uncharacterized, incl. Legume lectin, and TPX2, C-terminal
L195_g052672, L195_g040475, L195_g031075, L195_g033670, L195_g036235, lectin-4, L195_g037784, L195_g046050, L195_g015847, L195_g018339, lectin-8, L195_g019596, L195_g000053, L195_g000541, L195_g001280, L195_g001316, L195_g009821 -> Mostly uncharacterized, incl. Legume lectin, and AT4G37440-like
L195_g031075, L195_g033670, L195_g036235, L195_g037784, L195_g015847, L195_g019596, L195_g000053, L195_g000541, L195_g001280, L195_g001316, L195_g009821 -> Mostly uncharacterized, incl. AT4G37440-like, and Protein WAVE-DAMPENED 2-like
